A KEGG organism pathway
Organism: Candidatus Campylobacter infans (Prokaryotes > Bacteria > Campylobacterota > Campylobacter)
Genes are placed on KEGG's reference pathway by orthology. The organism may not use every step.

Genes:
- ppiB (CINF_1709): peptidyl-prolyl cis-trans isomerase B [K03768; EC 5.2.1.8]

The pathway described above: Viral life cycle - HIV-1 - Candidatus Campylobacter infans
KEGG pathway cinf03250
Class: Genetic Information Processing > Information processing in viruses
